Organism: Elusimicrobium minutum Pei191. Proteins placed by automatic annotation (unreviewed entries).

Member: lipid IVA 3-deoxy-D-manno-octulosonic acid transferase (EC 2.4.99.12). Genes: Emin_0553 (B2KCI7)
  lipid IVA (E. coli) + CMP-3-deoxy-beta-D-manno-octulosonate = alpha-Kdo-(2->6)-lipid IVA (E. coli) + CMP + H(+) [RHEA:28066]

Pathway: LPS core biosynthesis (bacterial outer membrane biogenesis) in Elusimicrobium minutum Pei191.
